Organism: Marinospirillum alkaliphilum DSM 21637. Proteins placed by automatic annotation (unreviewed entries).

Sub-pathway: menaquinol from 1,4-dihydroxy-2-naphthoate
Step 2 of 2: demethylmenaquinone methyltransferase (EC 2.1.1.163); 2-methoxy-6-polyprenyl-1,4-benzoquinol methylase (EC 2.1.1.201). Genes: ubiE (SAMN02745752_01335, A0A1K1W7W0)
  a 2-demethylmenaquinol + S-adenosyl-L-methionine = a menaquinol + S-adenosyl-L-homocysteine + H(+) [RHEA:42640]
  a 2-methoxy-6-(all-trans-polyprenyl)benzene-1,4-diol + S-adenosyl-L-methionine = a 5-methoxy-2-methyl-3-(all-trans-polyprenyl)benzene-1,4-diol + S-adenosyl-L-homocysteine + H(+) [RHEA:28286]

Not placed at a step:
Member: 1,4-dihydroxy-2-naphthoyl-CoA synthase (EC 4.1.3.36). Genes: menB (SAMN02745752_01062, A0A1K1VMK4)
  2-succinylbenzoyl-CoA + H(+) = 1,4-dihydroxy-2-naphthoyl-CoA + H2O [RHEA:26562]
Other members. Genes: SAMN02745752_00331 (A0A1K1TVV6)

Pathway: menaquinone biosynthesis (quinol/quinone metabolism) in Marinospirillum alkaliphilum DSM 21637.
